A KEGG organism pathway
Organism: Streptosporangium roseum (Prokaryotes > Bacteria > Actinomycetota > Streptosporangium)
Genes are placed on KEGG's reference pathway by orthology. The organism may not use every step.

Genes:
Sros_0105: Peptidylprolyl isomerase [K03767; EC 5.2.1.8]

The pathway described above: Viral life cycle - HIV-1 - Streptosporangium roseum
KEGG pathway sro03250
Class: Genetic Information Processing > Information processing in viruses
